Organism: Malus domestica
Source: PlantRegMap (part 2 of 2)
Method: promoter scan with the factor's binding motif, no further support

Genes with the motif in their promoter, continued:
MDP0000165286, MDP0000512282, MDP0000170316, MDP0000215609, MDP0000169680, MDP0000353455, MDP0000510712, MDP0000121522, MDP0000290812, MDP0000283949, MDP0000174619, MDP0000316572, MDP0000146382, MDP0000669078, MDP0000146212, MDP0000137376, MDP0000263472, MDP0000371681, MDP0000161525, MDP0000359648, MDP0000203768, MDP0000759299, MDP0000284117, MDP0000295837, MDP0000258747,
MDP0000327019, MDP0000222913, MDP0000763462, MDP0000733595, MDP0000384319, MDP0000171539, MDP0000262350, MDP0000391578, MDP0000127552, MDP0000484909, MDP0000774186, MDP0000917611, MDP0000173152, MDP0000172170, MDP0000836948, MDP0000319457, MDP0000145943, MDP0000130843, MDP0000234024, MDP0000270448, MDP0000200821, MDP0000359796, MDP0000237148, MDP0000211904, MDP0000640041,
MDP0000254648, MDP0000201574, MDP0000761511, MDP0000220038, MDP0000155653, MDP0000211773, MDP0000754356, MDP0000193325, MDP0000270534, MDP0000309183, MDP0000857661, MDP0000214657, MDP0000313526, MDP0000470728, MDP0000257638, MDP0000330837, MDP0000203695, MDP0000354296, MDP0000617871, MDP0000304881, MDP0000458351, MDP0000218227, MDP0000347675, MDP0000571356, MDP0000222221,
MDP0000136638, MDP0000497083, MDP0000129688, MDP0000457052, MDP0000933936, MDP0000052687, MDP0000165349, MDP0000158246, MDP0000240009, MDP0000197208, MDP0000313355, MDP0000246810, MDP0000905296, MDP0000339542, MDP0000280481, MDP0000306426, MDP0000297386, MDP0000719591, MDP0000249785, MDP0000276215, MDP0000183099, MDP0000245055, MDP0000629440, MDP0000264506, MDP0000286485,
MDP0000255163, MDP0000135125, MDP0000285581, MDP0000447570, MDP0000541406, MDP0000221713, MDP0000223258, MDP0000492839, MDP0000047586, MDP0000247270, MDP0000872914, MDP0000271514, MDP0000246257, MDP0000360264, MDP0000347790, MDP0000160816, MDP0000198096, MDP0000859733, MDP0000201105, MDP0000262019, MDP0000219329, MDP0000247408, MDP0000170144, MDP0000380988, MDP0000279044,
MDP0000216148, MDP0000159341, MDP0000354681, MDP0000742228, MDP0000201460, MDP0000153421, MDP0000700452, MDP0000196040, MDP0000189828, MDP0000176658, MDP0000187560, MDP0000145486, MDP0000919900, MDP0000439094, MDP0000082263, MDP0000766605, MDP0000325245, MDP0000147795, MDP0000276289, MDP0000270036, MDP0000572242, MDP0000142278, MDP0000129533, MDP0000278697, MDP0000218026,
MDP0000181157, MDP0000201930, MDP0000617328, MDP0000261960, MDP0000231846, MDP0000318068, MDP0000177670, MDP0000139055, MDP0000804620, MDP0000744678, MDP0000319775, MDP0000314227, MDP0000246354, MDP0000242396, MDP0000929304, MDP0000140342, MDP0000159079, MDP0000312975, MDP0000217519, MDP0000793371, MDP0000744455, MDP0000220692, MDP0000233889, MDP0000208135, MDP0000170246,
MDP0000204258, MDP0000680858, MDP0000251020, MDP0000415894, MDP0000163388, MDP0000229031, MDP0000178034, MDP0000256961, MDP0000144784, MDP0000126184, MDP0000213335, MDP0000235513, MDP0000250525, MDP0000135316, MDP0000171170, MDP0000151596, MDP0000243572, MDP0000371775, MDP0000827894, MDP0000241759, MDP0000244793, MDP0000169216, MDP0000203626, MDP0000231713, MDP0000134436,
MDP0000169820, MDP0000252655, MDP0000247079, MDP0000318552, MDP0000354792, MDP0000303254, MDP0000595652, MDP0000719975, MDP0000358459, MDP0000225842, MDP0000393266, MDP0000121853, MDP0000310936, MDP0000618683, MDP0000408016, MDP0000179083, MDP0000199945, MDP0000290337, MDP0000281356, MDP0000280794, MDP0000817831, MDP0000146990, MDP0000265793, MDP0000279089, MDP0000182253,
MDP0000195554, MDP0000719182, MDP0000404429, MDP0000120072, MDP0000268534, MDP0000509364, MDP0000297511, MDP0000867206, MDP0000236614, MDP0000249917, MDP0000283522, MDP0000183692, MDP0000264975, MDP0000482418, MDP0000242569, MDP0000352915, MDP0000317524, MDP0000213348, MDP0000622335, MDP0000173320, MDP0000151952, MDP0000277173, MDP0000248721, MDP0000673407, MDP0000236018,
MDP0000704959, MDP0000412490, MDP0000875752, MDP0000276060, MDP0000121624, MDP0000341885, MDP0000951215, MDP0000517458, MDP0000246818, MDP0000458350, MDP0000193393, MDP0000202252, MDP0000339823, MDP0000253105, MDP0000580724, MDP0000188906, MDP0000303300, MDP0000141282, MDP0000232743, MDP0000213340, MDP0000294142, MDP0000132236, MDP0000190522, MDP0000285298, MDP0000309534,
MDP0000931097, MDP0000224545, MDP0000215642, MDP0000401407, MDP0000304843, MDP0000267707, MDP0000253624, MDP0000129868, MDP0000250376, MDP0000199159, MDP0000210039, MDP0000491118, MDP0000238643, MDP0000247495, MDP0000171750, MDP0000184772, MDP0000302216, MDP0000177833, MDP0000163713, MDP0000199532, MDP0000195003, MDP0000310781, MDP0000149623, MDP0000163170, MDP0000299801,
MDP0000220893, MDP0000362587, MDP0000208730, MDP0000206605, MDP0000212167, MDP0000476871, MDP0000257820, MDP0000132431, MDP0000234081, MDP0000171216, MDP0000254388, MDP0000276578, MDP0000212600, MDP0000256979, MDP0000241291, MDP0000552890, MDP0000643216, MDP0000225218, MDP0000292651, MDP0000263313, MDP0000923954, MDP0000139386, MDP0000131322, MDP0000142904, MDP0000222669,
MDP0000189794, MDP0000260932, MDP0000396687, MDP0000321528, MDP0000682805, MDP0000565238, MDP0000358125, MDP0000800363, MDP0000185720, MDP0000578820, MDP0000628465, MDP0000286340, MDP0000127005, MDP0000188040, MDP0000333185, MDP0000214403, MDP0000351548, MDP0000257478, MDP0000274200, MDP0000178649, MDP0000169427, MDP0000225910, MDP0000336112, MDP0000154840, MDP0000245651,
MDP0000160080, MDP0000195070, MDP0000426363, MDP0000835932, MDP0000870230, MDP0000060983, MDP0000550992, MDP0000311798, MDP0000289759, MDP0000809424, MDP0000164957, MDP0000696910, MDP0000329639, MDP0000228539, MDP0000210281, MDP0000648218, MDP0000131201, MDP0000951799, MDP0000789642, MDP0000194700, MDP0000320951, MDP0000766517, MDP0000132595, MDP0000765399, MDP0000807738,
MDP0000295766, MDP0000432773, MDP0000295157, MDP0000559798, MDP0000941928, MDP0000169853, MDP0000385073, MDP0000758053, MDP0000503033, MDP0000122582, MDP0000155026, MDP0000261793, MDP0000296399, MDP0000129348, MDP0000760282, MDP0000253691, MDP0000861303, MDP0000518858, MDP0000124047, MDP0000332694, MDP0000176844, MDP0000525232, MDP0000226068, MDP0000863013, MDP0000147250,
MDP0000322487, MDP0000127031, MDP0000311327, MDP0000257010, MDP0000233370, MDP0000148288, MDP0000122955, MDP0000181302, MDP0000941174, MDP0000388448, MDP0000200423, MDP0000159855, MDP0000490152, MDP0000673681, MDP0000728083, MDP0000710467, MDP0000158678, MDP0000345918, MDP0000232577, MDP0000684926, MDP0000135305, MDP0000175207, MDP0000185194, MDP0000359057, MDP0000279235,
MDP0000230140, MDP0000668824, MDP0000138601, MDP0000198502, MDP0000034112, MDP0000303431, MDP0000127498, MDP0000827624, MDP0000221374, MDP0000808664, MDP0000209214, MDP0000294666, MDP0000684281, MDP0000256805, MDP0000292031, MDP0000190249, MDP0000842189, MDP0000798198, MDP0000224911, MDP0000379873, MDP0000411018, MDP0000198500, MDP0000198343, MDP0000289324, MDP0000335393,
MDP0000169993, MDP0000203218, MDP0000174019, MDP0000244386, MDP0000755364, MDP0000222403, MDP0000151619, MDP0000293312, MDP0000330372, MDP0000511379, MDP0000301724, MDP0000271129, MDP0000901016, MDP0000198378, MDP0000896377, MDP0000597821, MDP0000252944, MDP0000259586, MDP0000155208, MDP0000219296, MDP0000358439, MDP0000933305, MDP0000313102, MDP0000937157, MDP0000221920,
MDP0000167255, MDP0000132789, MDP0000142810, MDP0000132302, MDP0000770759, MDP0000917005, MDP0000849866, MDP0000142240, MDP0000220923, MDP0000344717, MDP0000247578, MDP0000125683, MDP0000704111, MDP0000294355, MDP0000304278, MDP0000304867, MDP0000170373, MDP0000301639, MDP0000639265, MDP0000141326, MDP0000120329, MDP0000234225, MDP0000312212, MDP0000206314, MDP0000262599,
MDP0000222668, MDP0000319645, MDP0000143909, MDP0000271232, MDP0000175925, MDP0000605983, MDP0000341582, MDP0000871895, MDP0000735994, MDP0000288741, MDP0000490200, MDP0000552050, MDP0000136124, MDP0000200799, MDP0000139691, MDP0000128183, MDP0000237772, MDP0000180239, MDP0000154214, MDP0000298345, MDP0000847422, MDP0000309512, MDP0000932172, MDP0000215948, MDP0000166935,
MDP0000282505, MDP0000157247, MDP0000244771, MDP0000240723, MDP0000225134, MDP0000532501, MDP0000256052, MDP0000274328, MDP0000130864, MDP0000128656, MDP0000285775, MDP0000169470, MDP0000641544, MDP0000155691, MDP0000233396, MDP0000245176, MDP0000463782, MDP0000227696, MDP0000275155, MDP0000221331, MDP0000150345, MDP0000318195, MDP0000252422, MDP0000828055, MDP0000876791,
MDP0000233661, MDP0000125925, MDP0000312936, MDP0000255486, MDP0000416548, MDP0000628106, MDP0000799636, MDP0000523736, MDP0000238184, MDP0000319016, MDP0000224859, MDP0000452083, MDP0000359157, MDP0000687155, MDP0000228670, MDP0000170345, MDP0000198468, MDP0000315264, MDP0000380601, MDP0000290737, MDP0000121480, MDP0000492021, MDP0000305617, MDP0000177163, MDP0000196294,
MDP0000774288, MDP0000171235, MDP0000565690, MDP0000239038, MDP0000170973, MDP0000161086, MDP0000162509, MDP0000288633, MDP0000304244, MDP0000714458, MDP0000140235, MDP0000679282, MDP0000184288, MDP0000274120, MDP0000422684, MDP0000163558, MDP0000487715, MDP0000249158, MDP0000136177, MDP0000280673, MDP0000264992, MDP0000330537, MDP0000198782, MDP0000748642, MDP0000127593,
MDP0000332435, MDP0000755280, MDP0000240442, MDP0000230907, MDP0000207137, MDP0000283491, MDP0000138356, MDP0000169563, MDP0000344492, MDP0000180338, MDP0000780740, MDP0000836660, MDP0000244150, MDP0000515381, MDP0000578150, MDP0000734422, MDP0000674651, MDP0000261096, MDP0000249111, MDP0000209707, MDP0000225318, MDP0000333070, MDP0000129214, MDP0000923811, MDP0000282272,
MDP0000234707, MDP0000145743, MDP0000852553, MDP0000136533, MDP0000289905, MDP0000190071, MDP0000167808, MDP0000939369, MDP0000149078, MDP0000262639, MDP0000516287, MDP0000203867, MDP0000179694, MDP0000223353, MDP0000123912, MDP0000255235, MDP0000162677, MDP0000674456, MDP0000608720, MDP0000176185, MDP0000251494, MDP0000315402, MDP0000219767, MDP0000587614, MDP0000935925,
MDP0000356350, MDP0000244216, MDP0000203088, MDP0000593502, MDP0000246808, MDP0000573490, MDP0000155218, MDP0000085893, MDP0000140146, MDP0000174912, MDP0000210735, MDP0000154589, MDP0000475677, MDP0000319282, MDP0000864046, MDP0000408450, MDP0000162506, MDP0000195102, MDP0000511061, MDP0000306327, MDP0000195382, MDP0000341784, MDP0000392177, MDP0000269139, MDP0000135427,
MDP0000236521, MDP0000613354, MDP0000273683, MDP0000174981, MDP0000286589, MDP0000199967, MDP0000258838, MDP0000218486, MDP0000568533, MDP0000318625, MDP0000196665, MDP0000617187, MDP0000119721, MDP0000298567, MDP0000588137, MDP0000202546, MDP0000134078, MDP0000608505, MDP0000206596, MDP0000482564, MDP0000425505, MDP0000518522, MDP0000857271, MDP0000566066, MDP0000232962,
MDP0000251363, MDP0000252047, MDP0000307728, MDP0000731537, MDP0000318553, MDP0000695512, MDP0000166041, MDP0000732210, MDP0000223359, MDP0000136320, MDP0000278144, MDP0000197706, MDP0000223367, MDP0000459561, MDP0000362676, MDP0000207757, MDP0000608906, MDP0000191737, MDP0000772208, MDP0000187476, MDP0000250629, MDP0000327313, MDP0000213188, MDP0000137792, MDP0000150798,
MDP0000571121, MDP0000592869, MDP0000150877, MDP0000274485, MDP0000231666, MDP0000151314, MDP0000207096, MDP0000243946, MDP0000313752, MDP0000251447, MDP0000309152, MDP0000141005, MDP0000233021, MDP0000667377, MDP0000307045, MDP0000244116, MDP0000174334, MDP0000166168, MDP0000200915, MDP0000230908, MDP0000231125, MDP0000131249, MDP0000318887, MDP0000221545, MDP0000264855,
MDP0000264749, MDP0000209003, MDP0000319223, MDP0000509748, MDP0000278523, MDP0000908338, MDP0000628052, MDP0000804361, MDP0000762983, MDP0000315579, MDP0000499606, MDP0000123893, MDP0000163018, MDP0000468026, MDP0000150235, MDP0000218295, MDP0000951395, MDP0000897125, MDP0000131645, MDP0000211951, MDP0000815713, MDP0000166779, MDP0000219627, MDP0000138806, MDP0000184487,
MDP0000201865, MDP0000917073, MDP0000255067, MDP0000273680, MDP0000304868, MDP0000310335, MDP0000130270, MDP0000886356, MDP0000469508, MDP0000125733, MDP0000158304, MDP0000124371, MDP0000358979, MDP0000635740, MDP0000179284, MDP0000191580, MDP0000859326, MDP0000290291, MDP0000283710, MDP0000298408, MDP0000135455, MDP0000144714, MDP0000252130, MDP0000255780, MDP0000119943,
MDP0000489408, MDP0000140309, MDP0000243576, MDP0000306741, MDP0000130467, MDP0000244939, MDP0000759010, MDP0000576346, MDP0000607654, MDP0000319960, MDP0000587702, MDP0000201986, MDP0000261146, MDP0000593593, MDP0000241055, MDP0000183314, MDP0000233862, MDP0000600058, MDP0000200036, MDP0000123421, MDP0000124819, MDP0000286967, MDP0000210436, MDP0000283994, MDP0000122305,
MDP0000279175, MDP0000298256, MDP0000691739, MDP0000652898, MDP0000322696, MDP0000193044, MDP0000121743, MDP0000284188, MDP0000288155, MDP0000157918, MDP0000814750, MDP0000279135, MDP0000887913, MDP0000118987, MDP0000300751, MDP0000220167, MDP0000152947, MDP0000532986, MDP0000149633, MDP0000227640, MDP0000218729, MDP0000193389, MDP0000319660, MDP0000224791, MDP0000252649,
MDP0000328574, MDP0000492666, MDP0000333165, MDP0000132296, MDP0000273365, MDP0000208656, MDP0000142408, MDP0000306837, MDP0000241796, MDP0000316092, MDP0000142743, MDP0000221477, MDP0000436861, MDP0000352691, MDP0000285227, MDP0000199110, MDP0000069844, MDP0000186399, MDP0000778486, MDP0000669801, MDP0000139843, MDP0000309093, MDP0000170757, MDP0000120117, MDP0000291461,
MDP0000324427, MDP0000756425, MDP0000136227, MDP0000163005, MDP0000841125, MDP0000184748, MDP0000124554, MDP0000231620, MDP0000314596, MDP0000945836, MDP0000469520, MDP0000182957, MDP0000160665, MDP0000481917, MDP0000145781, MDP0000159395, MDP0000440599, MDP0000280105, MDP0000140680, MDP0000736489, MDP0000825928, MDP0000206979, MDP0000469943, MDP0000169661, MDP0000261112,
MDP0000896804, MDP0000314172, MDP0000775217, MDP0000226472, MDP0000357811, MDP0000778327, MDP0000155922, MDP0000899702, MDP0000810351, MDP0000206086, MDP0000245655, MDP0000503248, MDP0000136794, MDP0000317373, MDP0000322170, MDP0000349152, MDP0000371349, MDP0000201016, MDP0000610013, MDP0000289294, MDP0000148885, MDP0000203274, MDP0000613770, MDP0000559766, MDP0000315011,
MDP0000148376, MDP0000204356, MDP0000940888, MDP0000320127, MDP0000717656, MDP0000242123, MDP0000176034, MDP0000679320, MDP0000263722, MDP0000826636, MDP0000875406, MDP0000188760, MDP0000134989, MDP0000312284, MDP0000155544, MDP0000201078, MDP0000197683, MDP0000619417, MDP0000233996, MDP0000285898, MDP0000213283, MDP0000228494, MDP0000268133, MDP0000737014, MDP0000276160,
MDP0000219925, MDP0000577831, MDP0000349573, MDP0000221214, MDP0000916179, MDP0000216679, MDP0000170476, MDP0000314950, MDP0000289011, MDP0000183187, MDP0000211222, MDP0000690505, MDP0000422411, MDP0000188788, MDP0000767257, MDP0000166993, MDP0000279093, MDP0000243725, MDP0000812416, MDP0000668419, MDP0000160703, MDP0000228109, MDP0000779762, MDP0000290819, MDP0000923308,
MDP0000221502, MDP0000824899, MDP0000241015, MDP0000161283, MDP0000193489, MDP0000218066, MDP0000663852, MDP0000124883, MDP0000194023, MDP0000238035, MDP0000635553, MDP0000276000, MDP0000131065, MDP0000913030, MDP0000198205, MDP0000525602, MDP0000318346, MDP0000195885, MDP0000309933, MDP0000228706, MDP0000317970, MDP0000910006, MDP0000195757, MDP0000309476, MDP0000142394,
MDP0000382050, MDP0000329703, MDP0000223726, MDP0000128223, MDP0000354316, MDP0000146835, MDP0000200756, MDP0000140444, MDP0000154543, MDP0000275128, MDP0000293597, MDP0000265424, MDP0000165695, MDP0000165319, MDP0000941903, MDP0000154493, MDP0000269761, MDP0000288253, MDP0000690031, MDP0000178460, MDP0000314303, MDP0000218522, MDP0000255703, MDP0000321133, MDP0000202115,
MDP0000170852, MDP0000186304, MDP0000791774, MDP0000239850, MDP0000225424, MDP0000207398, MDP0000365920, MDP0000732246, MDP0000256433, MDP0000134589, MDP0000682739, MDP0000290446, MDP0000196385, MDP0000252619, MDP0000210668, MDP0000484633, MDP0000240925, MDP0000320360, MDP0000342057, MDP0000269352, MDP0000291504, MDP0000218929, MDP0000354587, MDP0000171985, MDP0000176907,
MDP0000323883, MDP0000273157, MDP0000191148, MDP0000212980, MDP0000322271, MDP0000660154, MDP0000587860, MDP0000351092, MDP0000333122, MDP0000914572, MDP0000205880, MDP0000580739, MDP0000561267, MDP0000134595, MDP0000130023, MDP0000201502, MDP0000235070, MDP0000146296, MDP0000309461, MDP0000238252, MDP0000706473, MDP0000140429, MDP0000292375, MDP0000247604, MDP0000241010,
MDP0000290099, MDP0000255401, MDP0000181200, MDP0000212059, MDP0000217590, MDP0000168263, MDP0000298078, MDP0000127282, MDP0000637491, MDP0000346700, MDP0000430682, MDP0000292913, MDP0000165991, MDP0000187872, MDP0000936573, MDP0000279719, MDP0000706828, MDP0000191119, MDP0000174127, MDP0000412888, MDP0000511757, MDP0000594660, MDP0000121646, MDP0000158836, MDP0000277836,
MDP0000321157, MDP0000233070, MDP0000172675, MDP0000218391, MDP0000124945, MDP0000204731, MDP0000500661, MDP0000252561, MDP0000561838, MDP0000264942, MDP0000158576, MDP0000464121, MDP0000310176, MDP0000212152, MDP0000174168, MDP0000150450, MDP0000211186, MDP0000608429, MDP0000176939, MDP0000309625, MDP0000198984, MDP0000700018, MDP0000220665, MDP0000670937, MDP0000267154,
MDP0000218360, MDP0000460051, MDP0000869399, MDP0000382336, MDP0000427377, MDP0000210031, MDP0000129015, MDP0000195849, MDP0000208825, MDP0000148115, MDP0000679336, MDP0000898473, MDP0000159013, MDP0000670859, MDP0000819488, MDP0000331715, MDP0000261961, MDP0000678342, MDP0000934608, MDP0000252231, MDP0000233667, MDP0000227277, MDP0000949110, MDP0000206692, MDP0000224068,
MDP0000293749, MDP0000176045, MDP0000401674, MDP0000139219, MDP0000180574, MDP0000312618, MDP0000213448, MDP0000265030, MDP0000185606, MDP0000290118, MDP0000281973, MDP0000829378, MDP0000345713, MDP0000284229, MDP0000066888, MDP0000223518, MDP0000259303, MDP0000156045, MDP0000302690, MDP0000119852, MDP0000122747, MDP0000198327, MDP0000359051, MDP0000308018, MDP0000284486,
MDP0000152615, MDP0000196986, MDP0000465602, MDP0000503832, MDP0000460957, MDP0000208337, MDP0000357722, MDP0000137204, MDP0000271281, MDP0000295063, MDP0000477125, MDP0000442310, MDP0000172478, MDP0000894463, MDP0000287358, MDP0000240040, MDP0000319793, MDP0000341008, MDP0000252025, MDP0000243257, MDP0000303035, MDP0000253264, MDP0000343066, MDP0000262767, MDP0000272569,
MDP0000232535, MDP0000217861, MDP0000306762, MDP0000319971, MDP0000139991, MDP0000217510, MDP0000232454, MDP0000448302, MDP0000169420, MDP0000137984, MDP0000627609, MDP0000245024, MDP0000201326, MDP0000232235, MDP0000248822, MDP0000463119, MDP0000136185, MDP0000936075, MDP0000794801, MDP0000159448, MDP0000459918, MDP0000560702, MDP0000133004, MDP0000357856, MDP0000284819,
MDP0000249686, MDP0000490521, MDP0000251516, MDP0000635834, MDP0000187886, MDP0000594960, MDP0000581406, MDP0000917324, MDP0000198353, MDP0000608884, MDP0000401034, MDP0000179186, MDP0000679724, MDP0000420320, MDP0000287403, MDP0000149698, MDP0000265516, MDP0000258767, MDP0000215967, MDP0000319191, MDP0000405883, MDP0000322500, MDP0000039464, MDP0000624367, MDP0000220599,
MDP0000535247, MDP0000161142, MDP0000822744, MDP0000176867, MDP0000179589, MDP0000319119, MDP0000877611, MDP0000300044, MDP0000299981, MDP0000285209, MDP0000271554, MDP0000268608, MDP0000267581, MDP0000180785, MDP0000243316, MDP0000301987, MDP0000305973, MDP0000284580, MDP0000296339, MDP0000140141

Regulon: MDP0000210939 targets
